Lipid A biosynthesis in Enterobacter cloacae sub cloacae ATCC 13047

Genome GCF_000025565.1 (Gammaproteobacteria); 9 of 9 orthologous groups present.

- LpxA, Acyl-[acyl carrier protein]--UDP-N-acetylglucosamine O-acyltransferase (COG1043; EC 2.3.1.129): ECL_RS04755 (WP_013095662.1, 262 aa)
- LpxC, UDP-3-O-acyl-N-acetylglucosamine deacetylase (COG0774; EC 3.5.1.108): ECL_RS04315 (WP_013095578.1, 305 aa)
- LpxD, UDP-3-O-[3-hydroxymyristoyl] glucosamine N-acyltransferase (COG1044; EC 2.3.1.191): ECL_RS04745 (WP_013095661.1, 341 aa), ECL_RS10005 (WP_013096652.1, 326 aa)
- LpxB, Lipid A disaccharide synthetase (COG0763; EC 2.4.1.182): ECL_RS04760 (WP_013095663.1, 382 aa)
- LpxK, Tetraacyldisaccharide-1-P 4'-kinase (Lipid A 4'-kinase) (COG1663; EC 2.7.1.130): ECL_RS13455 (WP_013097302.1, 325 aa)
- KdsA, 3-deoxy-D-manno-octulosonic acid (KDO) 8-phosphate synthase (COG2877; EC 2.5.1.55): ECL_RS07870 (WP_013096237.1, 284 aa)
- KdsB, CMP-2-keto-3-deoxyoctulosonic acid synthetase (COG1212; EC 2.7.7.38): ECL_RS13440 (WP_013097299.1, 248 aa)
- KdtA, 3-deoxy-D-manno-octulosonic-acid transferase (COG1519; EC 2.4.99.12;EC 2.4.99.13): ECL_RS00635 (WP_013094897.1, 424 aa)
- LpxP, Palmitoleoyl-ACP: Kdo2-lipid-IV acyltransferase (COG1560; EC 2.3.1.242): ECL_RS01865 (WP_044158985.1, 318 aa), ECL_RS07105 (WP_164928066.1, 333 aa), ECL_RS09265 (WP_013096503.1, 333 aa), ECL_RS12670 (WP_013097158.1, 308 aa), ECL_RS18480 (WP_169746048.1, 306 aa)
